Acetoin degradation in Thermomonospora cellulosilytica

Class: Ketone degradation. Proteins placed by automatic annotation (unreviewed entries).

Other members. Genes: HNR21_000333 (A0A7W3MT87)
